Organism: Eragrostis curvula
Source: MapMan bin assignment (PLAZA 5.0)

Genes assigned to this bin (2):
- EJB05_17464
- EJB05_17495

MapMan bin: RNA processing > RNA surveillance > exosome complex > associated co-factor activities > poly(A) RNA polymerase (TRF4)
Identifier: 16.4.1.2.5
Parent bin: RNA processing > RNA surveillance > exosome complex > associated co-factor activities
